Organism: Carica papaya
Source: PlantRegMap
Method: promoter motif matches that lie in conserved elements or pass the FunTFBS conservation filter

Targets with a functional binding site (FunTFBS) (3):
evm.TU.supercontig_26.151, evm.TU.supercontig_140.35, evm.TU.supercontig_26.152

Targets with a motif in a conserved element (22):
evm.TU.supercontig_1.412, evm.TU.supercontig_103.20, evm.TU.supercontig_106.102, evm.TU.supercontig_1095.2, evm.TU.supercontig_118.13, evm.TU.supercontig_118.14, evm.TU.supercontig_12.263, evm.TU.supercontig_13.122, evm.TU.supercontig_131.16, evm.TU.supercontig_14.17, evm.TU.supercontig_16.193, evm.TU.supercontig_212.3, evm.TU.supercontig_42.111, evm.TU.supercontig_49.84, evm.TU.supercontig_5.51, evm.TU.supercontig_51.31, evm.TU.supercontig_76.33, evm.TU.supercontig_84.3, evm.TU.supercontig_85.54, evm.TU.supercontig_91.13, evm.TU.supercontig_94.39, gevm.TU.contig_29746.1

Regulon: evm.TU.contig_45808 targets
